# Amino acid metabolism > biosynthesis > aspartate family > aspartate-derived amino acids > isoleucine > acetolactate synthase complex > catalytic subunit

Organism: Physcomitrium patens
Source: MapMan bin assignment (PLAZA 5.0)

Genes assigned to this bin (2):
- LOC112287673 (acetolactate synthase 3, chloroplastic)
- Pp3c20_22440

Identifier: 4.1.2.2.8.3.1
Parent bin: Amino acid metabolism > biosynthesis > aspartate family > aspartate-derived amino acids > isoleucine > acetolactate synthase complex
